Organism: Corynebacterium sanguinis. Proteins placed by automatic annotation (unreviewed entries).

Sub-pathway: AMP from ADP
Step 1 of 1: adenylate kinase (EC 2.7.4.3). Genes: adk (H0H28_01045, A0A6I7RDX2)
  AMP + ATP = 2 ADP [RHEA:12973]

Sub-pathway: AMP from adenine
Step 1 of 1: adenine phosphoribosyltransferase (EC 2.4.2.7). Genes: apt (H0H28_01675, A0A838WM13)
  AMP + diphosphate = 5-phospho-alpha-D-ribose 1-diphosphate + adenine [RHEA:16609]

Pathway: AMP biosynthesis via salvage pathway (purine metabolism) in Corynebacterium sanguinis.
